MapMan bin: Protein biosynthesis > organelle machinery > plastidial ribosome > large ribosomal subunit proteome > component psRPL23
Species: Triticum aestivum
Database: MapMan bin assignment (PLAZA 5.0)
Identifier: 17.7.2.1.21
Parent bin: Protein biosynthesis > organelle machinery > plastidial ribosome > large ribosomal subunit proteome

Genes assigned to this bin (9):
TraesCS7B03G1184000, TraesCS2D03G0542700, TraesCS5A03G1029900, TraesCS7D03G0279400, rpl23, TraesCS2A03G0449000, TraesCSU03G0169200, TraesCS2B03G0862400, TraesCS5D03G0779300
